Biosynthesis of unsaturated fatty acids - Skermanella rosea
KEGG pathway sroe01040
Organism: Skermanella rosea (Prokaryotes > Bacteria > Alphaproteobacteria > Skermanella)
The steps and any description are KEGG's general ones. This genome's genes are matched to them by orthology.
Class: Metabolism > Lipid metabolism

[Reactions]
* Palmitoyl-CoA => Hexadecanoic acid. Palmitoyl-CoA + H2O <=> CoA + Hexadecanoic acid (R01274, EC 3.1.2.-). Catalysed by acyl-CoA thioesterase: JL101_005300, JL101_007285.
